Organism: Candidatus Accumulibacter cognatus. Proteins placed by automatic annotation (unreviewed entries).

Sub-pathway: succinyl-CoA from propanoyl-CoA
Step 1 of 3: propionyl-CoA carboxylase (EC 6.4.1.3). Genes: accA1_1 (AW06_000205, A0A080ML82)
  propanoyl-CoA + hydrogencarbonate + ATP = (S)-methylmalonyl-CoA + ADP + phosphate + H(+) [RHEA:23720]

Pathway: propanoyl-CoA degradation (metabolic intermediate metabolism) in Candidatus Accumulibacter cognatus.
